Synthesis and degradation of ketone bodies in Brucella suis biovar 1 (strain 1330)
Subsystem of Path2Models BMID000000140790, a genome-scale metabolic model of Brucella suis biovar 1 (strain 1330). It holds 2 reactions and 4 genes.
The model assigns no subsystems; reactions are grouped by the KEGG pathway of their KEGG reaction, so a group may be only a fragment of its pathway. Arrows are two-way because the pipeline did not curate directions.

reaction | equation | compartment | EC | gene rule | PMID
Acetyl-CoA:acetyl-CoA C-acetyltransferase | CoA + acetoacetyl-CoA(4-) <=> 2 acetyl-CoA(4-) | intracellular | 2.3.1.16, 2.3.1.9 | BR_RS08160 [BR1772] or BR_RS12150 [BRA0448] or BR_RS13755 [BRA0794] | -
(R)-3-Hydroxybutanoate:NAD+ oxidoreductase | (R)-3-hydroxybutanoate + NAD(+) <=> H(+) + NADH(2-) + acetoacetate | intracellular | 1.1.1.30 | BR_RS08190 [BR1779] | -